Organism: Drosophila melanogaster

Inferred computationally, by protein orthology, from the curated human pathway; names of forms and residue numbers follow that pathway's proteins.

Steps (the source gives no order):

Step 1: Mitochondrial recruitment of Drp1
Drp1 [cytosol] -> Drp1 [mitochondrial outer membrane]
Positive regulators: Dmel\CG13887(2-164) [endoplasmic reticulum membrane]
Evidence (PubMed): 12668660
Follows, from another pathway: Caspase mediated cleavage of BAP31

Step 2: Translocation of active caspase-8 to the mitochondrial membrane
active caspase-8 [cytosol] -> active caspase-8 [mitochondrial outer membrane]
Where:
  active caspase-8 = complex of 2 Caspase-8 dimer
  Caspase-8 dimer = complex of Homologues of CASP8(385-479), Homologues of CASP8(217-374)
  Homologues of CASP8(385-479) = any of Drice(385-479), Dcp-1, Damm(385-479), Strica(385-479), Decay(385-479)
  Homologues of CASP8(217-374) = any of Drice(217-374), Dcp-1, Damm(217-374), Strica(217-374), Decay(217-374)
Evidence (PubMed): 15254227
Leads on, in another pathway, to: Caspase mediated cleavage of BAP31

Step 3: Nuclear translocation of catalytic domain of Mst3
STK24(1-325) (GckIII) [cytosol] -> STK24(1-325) (GckIII) [nucleoplasm]
Evidence (PubMed): 12107159
Follows, from another pathway: Caspase-mediated cleavage of MST3

Genes (sub-pathways included) (40): Acn, Apc, Btk, CG13887, CadN, Claspin, Damm, Dcp-1, Decay, Diap2, Drep1, Drep4, Drice, Drp1, EndoB, Fnta, Fs(2)Ket, GckIII, Gel, HmgD, HmgZ, Kap-alpha1, Lam, LamC, Pkcdelta, Rok, Strica, Su(Tpl), TFAM, alpha-Spec, arm, dve, hts, p120ctn, pyd, qua, tHMG1, tHMG2, tau, yuri

Name of the pathway: Apoptotic execution phase
Reactome R-DME-75153; GO: execution phase of apoptosis (GO:0097194)

Parent pathway: Apoptosis
Child pathways:
- Apoptosis induced DNA fragmentation
- Apoptotic cleavage of cellular proteins

Evidence (PubMed): 12655297